UDP-alpha-D-glucuronate biosynthesis in Achromobacter arsenitoxydans SY8

Class: Nucleotide-sugar biosynthesis. Proteins placed by automatic annotation (unreviewed entries).

Sub-pathway: UDP-alpha-D-glucuronate from UDP-alpha-D-glucose
Step 1 of 1: UDP-glucose 6-dehydrogenase (EC 1.1.1.22). Genes: KYC_22026 (H0FC96)
  UDP-alpha-D-glucose + 2 NAD(+) + H2O = UDP-alpha-D-glucuronate + 2 NADH + 3 H(+) [RHEA:23596]
